CTP biosynthesis via de novo pathway in Spiroplasma syrphidicola EA-1

Class: Pyrimidine metabolism. Proteins placed by automatic annotation (unreviewed entries).

Sub-pathway: UDP from UMP (UMPK route)
Step 1 of 1: UMP kinase (EC 2.7.4.22). Genes: pyrH (SSYRP_v1c03380, R4U3F1)
  UMP + ATP = UDP + ADP [RHEA:24400]

Sub-pathway: CTP from UDP
Step 2 of 2: CTP synthase (glutamine hydrolyzing) (EC 6.3.4.2). Genes: pyrG (SSYRP_v1c01840, R4UI10)
  UTP + L-glutamine + ATP + H2O = CTP + L-glutamate + ADP + phosphate + 2 H(+) [RHEA:26426]
  UTP + NH4(+) + ATP = CTP + ADP + phosphate + 2 H(+) [RHEA:16597]
  L-glutamine + H2O = L-glutamate + NH4(+) [RHEA:15889]
